Nitrogen metabolism in Pararhizobium antarcticum 59
Subsystem of EMBL GEMs Pararhizobium antarcticum 59, a genome-scale metabolic model of Pararhizobium antarcticum 59. It holds 8 reactions and 9 genes.
The model file names no subsystems; reactions are grouped by the subsystem or pathway that their identifiers have in BiGG, VMH, KEGG or MetaCyc, so a group may be only a fragment of its pathway.

1. Allantoinase (ALLTN), EC 3.5.2.5
   Allantoin + H2O → Allantoate + H+  (cytosol)
   Genes: WP_071833313.1 or WP_071833678.1

2. GLYCL 2 (GLYCL_2), EC 2.1.2.10
   CO2 + 5,10-Methylenetetrahydrofolate + Nicotinamide adenine dinucleotide - reduced + Ammonium → Glycine + Nicotinamide adenine dinucleotide + 5,6,7,8-Tetrahydrofolate  (cytosol)
   Genes: WP_071832001.1 or WP_071832059.1 or WP_071834470.1

3. Carboxylic acid dissociation (H2CO3D)
   CO2 + H2O ⇌ Carbonic acid  (cytosol)
   Genes: WP_071835257.1

4. Nitric oxide dioxygenase (NODOx), EC 1.14.12.17
   Nicotinamide adenine dinucleotide - reduced + 2 Nitric oxide + 2 O2 → H+ + Nicotinamide adenine dinucleotide + 2 Nitrate  (cytosol)
   Genes: WP_071832884.1

5. Ferredoxin-nitrate reductase (NAR_syn), EC 1.7.7.2
   2 H+ + Nitrate + 2 Reduced ferredoxin → H2O + Nitrite + 2 Oxidized ferredoxin  (cytosol)
   Genes: WP_071830882.1

6. Nitric oxide dioxygenase (NODOy), EC 1.14.12.17
   Nicotinamide adenine dinucleotide phosphate - reduced + 2 Nitric oxide + 2 O2 → H+ + Nicotinamide adenine dinucleotide phosphate + 2 Nitrate  (cytosol)
   Genes: WP_071832884.1

7. Nitrite Reductase (Menaquinole-8, periplasm) (NTRIR4pp)
   3 Menaquinol 8 [cytosol] + 2 H+ [periplasm] + Nitrite [periplasm] → 3 Menaquinone 8 [cytosol] + 2 H2O [periplasm] + Ammonium [periplasm]

8. Ureidoglycolate hydrolase (UGLYCH), EC 3.5.3.19
   2 H+ + H2O + (-)-Ureidoglycolate → CO2 + Glyoxylate + 2 Ammonium  (cytosol)
   Genes: WP_071833229.1

Genes: WP_071833313.1, WP_071833678.1, WP_071832001.1, WP_071832059.1, WP_071834470.1, WP_071835257.1, WP_071830882.1, WP_071832884.1, WP_071833229.1